Organism: Caulochytrium protostelioides. Proteins placed by automatic annotation (unreviewed entries).

Sub-pathway: (S)-malate from isocitrate
Step 2 of 2: malate synthase (EC 2.3.3.9). Genes: CXG81DRAFT_26330 (A0A4P9X6Z2)
  glyoxylate + acetyl-CoA + H2O = (S)-malate + CoA + H(+) [RHEA:18181]

Pathway: glyoxylate cycle (carbohydrate metabolism) in Caulochytrium protostelioides.
